EMBL GEMs Agarivorans gilvus WH0801: Murein Biosynthesis
Organism: Agarivorans gilvus WH0801
11 reactions and 6 genes.
The model file names no subsystems; reactions are grouped by the subsystem or pathway that their identifiers have in BiGG, VMH, KEGG or MetaCyc, so a group may be only a fragment of its pathway.

1. Murein D,D-carboxypeptidase (murein5p3p) (periplasm), EC 3.4.16.4
   H2O + Two linked disacharide pentapeptide and tripeptide murein units (uncrosslinked, middle of chain) -> D-Alanine + Two linked disacharide tetrapeptide and tripeptide murein units (uncrosslinked, middle of chain)  (periplasm)
   Genes: WP_055731468.1 or WP_055732298.1

2. Murein polymerizing transglycosylase
   2 Undecaprenyl-diphospho-N-acetylmuramoyl-(N-acetylglucosamine)-L-ala-D-glu-meso-2,6-diaminopimeloyl-D-ala-D-ala [cytosol] -> 2 H+ [cytosol] + 2 Undecaprenyl diphosphate [cytosol] + Two linked disacharide pentapeptide murein units (uncrosslinked, middle of chain) [periplasm]
   Genes: WP_083481657.1

3. Murein crosslinking transpeptidase 1A:(A2pm->D-ala) (periplasm)
   Two linked disacharide pentapeptide murein units (uncrosslinked, middle of chain) -> D-Alanine + Two disacharide linked murein units, pentapeptide crosslinked tetrapeptide (A2pm->D-ala) (middle of chain)  (periplasm)
   Genes: WP_055732295.1 or WP_055732804.1 or WP_083481657.1

4. Murein D,D-carboxypeptidase (murein5px4p) (periplasm), EC 3.4.16.4
   H2O + Two disacharide linked murein units, pentapeptide crosslinked tetrapeptide (A2pm->D-ala) (middle of chain) -> D-Alanine + Two disacharide linked murein units, tetrapeptide corsslinked tetrapeptide (A2pm->D-ala) (middle of chain)  (periplasm)
   Genes: WP_055731468.1 or WP_055732298.1

5. Murein crosslinking transpeptidase 1B:(A2pm->A2pm) (periplasm)
   Two linked disacharide pentapeptide murein units (uncrosslinked, middle of chain) -> D-Alanyl-D-alanine + Two disacharide linked murein units, pentapeptide corsslinked tripeptide (A2pm->A2pm) (middle of chain)  (periplasm)
   Genes: WP_083481657.1

6. Murein L,D-carboxypeptidase (murein5px3p) (periplasm), EC 3.4.17.13
   H2O + Two disacharide linked murein units, pentapeptide corsslinked tripeptide (A2pm->A2pm) (middle of chain) -> D-Alanyl-D-alanine + Two disacharide linked murein units, tripeptide crosslinked tripeptide (A2pm->A2pm) (middle of chain)  (periplasm)

7. Murein D,D-carboxypeptidase (murein5p5p) (periplasm), EC 3.4.16.4
   H2O + Two linked disacharide pentapeptide murein units (uncrosslinked, middle of chain) -> D-Alanine + Two linked disacharide pentapeptide and tetrapeptide murein units (uncrosslinked, middle of chain)  (periplasm)
   Genes: WP_055731468.1 or WP_055732298.1

8. Murein D,D-carboxypeptidase (murein5p4p) (periplasm), EC 3.4.16.4
   H2O + Two linked disacharide pentapeptide and tetrapeptide murein units (uncrosslinked, middle of chain) -> D-Alanine + Two linked disacharide tetrapeptide murein units (uncrosslinked, middle of chain)  (periplasm)
   Genes: WP_055731468.1 or WP_055732298.1

9. Murein polymerizing transglycosylase 2 (three linked units)
   Undecaprenyl-diphospho-N-acetylmuramoyl-(N-acetylglucosamine)-L-ala-D-glu-meso-2,6-diaminopimeloyl-D-ala-D-ala [cytosol] + Two linked disacharide pentapeptide murein units (uncrosslinked, middle of chain) [periplasm] -> H+ [cytosol] + Undecaprenyl diphosphate [cytosol] + Three linked disacharide pentapeptide murein units (uncrosslinked, middle of chain) [periplasm]
   Genes: WP_055734594.1 or WP_083481657.1

10. Murein crosslinking transpeptidase 1A:(A2pm->D-ala) (periplasm)
   Three linked disacharide pentapeptide murein units (uncrosslinked, middle of chain) -> 2 D-Alanine + Three disacharide linked murein units (pentapeptide crosslinked tetrapeptide (A2pm->D-ala) tetrapeptide corsslinked tetrapeptide (A2pm->D-ala)) (middle of chain)  (periplasm)
   Genes: WP_055732295.1 or WP_055732804.1 or WP_083481657.1

11. Murein D,D-carboxypeptidase (murein5px4px4p) (periplasm), EC 3.4.16.4
   H2O + Three disacharide linked murein units (pentapeptide crosslinked tetrapeptide (A2pm->D-ala) tetrapeptide corsslinked tetrapeptide (A2pm->D-ala)) (middle of chain) -> D-Alanine + Three disacharide linked murein units (tetrapeptide crosslinked tetrapeptide (A2pm->D-ala) & tetrapeptide corsslinked tetrapeptide (A2pm->D-ala)) (middle of chain)  (periplasm)
   Genes: WP_055731468.1 or WP_055732298.1